Organism: Shimwellia blattae. Proteins placed by automatic annotation (unreviewed entries).

Sub-pathway: alpha-ribazole from 5,6-dimethylbenzimidazole
Step 1 of 2: nicotinate-nucleotide--dimethylbenzimidazole phosphoribosyltransferase (EC 2.4.2.21). Genes: cobT (REB001129, Q3ZL88)
  5,6-dimethylbenzimidazole + nicotinate beta-D-ribonucleotide = alpha-ribazole 5'-phosphate + nicotinate + H(+) [RHEA:11196]

Pathway: alpha-ribazole biosynthesis (nucleoside biosynthesis) in Shimwellia blattae.
